Organism: Zea mays
Source: MapMan bin assignment (MapMan store resource 537)

Genes assigned to this bin (1):
- LOC103630794 (TATA-binding protein-associated factor BTAF1)

MapMan bin: Chromatin organisation > nucleosome remodeling > other chromatin remodeling activities > SSO1653-like group > chromatin remodeling factor (Mot1)
Identifier: 12.4.8.2.2
Parent bin: Chromatin organisation > nucleosome remodeling > other chromatin remodeling activities > SSO1653-like group
